Organism: Medicago truncatula
Source: MapMan bin assignment (PLAZA 5.0)

Genes assigned to this bin (1):
- Medtr3g013460

MapMan bin: Photosynthesis > photophosphorylation > photosystem II > repair and reassembly cycle > photoprotective factor (MPH1)
Identifier: 1.1.1.4.5
Parent bin: Photosynthesis > photophosphorylation > photosystem II > repair and reassembly cycle
